Neutrophil extracellular trap formation - Canis lupus familiaris (dog)
KEGG pathway cfa04613
Organism: Canis lupus familiaris (dog) (Eukaryotes > Animals > Mammals > Carnivora)
Projected from a reference pathway through KEGG orthologs, so not all of it need apply to this organism.
Class: Organismal Systems > Immune system

Neutrophils play a central role in innate immune defense. One of the mechanisms of neutrophil action is the formation of neutrophil extracellular traps (NETs), the extracellular structures composed of chromatin coated with histones, proteases and granular and cytosolic proteins that help catch and kill microorganisms. NETs are formed by a process known as "NETosis" that can be triggered by microorganisms and endogenous stimuli, such as damage-associated molecular patterns and immune complexes, and involves activation in most cases of nicotinamide adenine dinucleotide phosphate (NADPH)-oxidase, which produces reactive oxygen species (ROS). Recent study has reported that there are two different mechanisms of NETosis, including a lytic NETosis and a vital NETosis. Lytic NETosis begins with nuclear delobulation and the disassembly of the nuclear envelope and continues with loss of cellular polarization, chromatin decondensation and plasma membrane rupture. Vital NETosis can occur independently of cell death and involves the secreted expulsion of nuclear chromatin that is accompanied by the release of granule proteins through degranulation.

Interactions and regulation (reference wiring, genes placed by orthology):
* 478984 [FCGR3] activates SYK.
* SYK activates MAP3K7.
* MAP3K7 activates MAP2K1/MAP2K2 by phosphorylation.
* MAP2K1/MAP2K2 activates MAPK3/MAPK1 by phosphorylation.
* MAPK3/MAPK1 indirectly activates the complex of CYBB + CYBA + NCF1 + NCF2 + RAC1/RAC2 + NCF4.
* The complex of CYBB + CYBA + NCF1 + NCF2 + RAC1/RAC2 + NCF4 activates Hydrogen peroxide/Superoxide.
* Hydrogen peroxide/Superoxide indirectly activates ELANE.
* ELANE changes state to ELANE.
* RAF1 activates MAP2K1/MAP2K2 by phosphorylation.
* TLR7/TLR8 indirectly activates the complex of CYBB + CYBA + NCF1 + NCF2 + RAC1/RAC2 + NCF4.
* 12-O-Tetradecanoylphorbol 13-acetate indirectly activates PRKCG/PRKCB/PRKCA.
* PRKCG/PRKCB/PRKCA activates ATG7.
* PRKCG/PRKCB/PRKCA indirectly activates the complex of CYBB + CYBA + NCF1 + NCF2 + RAC1/RAC2 + NCF4.
* uncharacterized LOC607427/111097183 [IGH] binds FCGR1A.
* SRC activates FCGR1A, ITGAM/ITGB2, ITGAL/ITGB2, CLEC7A, ITGAM and C5AR1.
* CLEC7A binds SYK.
* SYK activates PLCB2 group (PLCB2, PLCB3, PLCB4, PLCB1, PLCG1, PLCG2) and PIK3CB group (PIK3CB, PIK3CG, PIK3CA, PIK3CD, PIK3R1, PIK3R2, PIK3R5, 100856339 [PIK3R1_2_3]).
* SYK indirectly activates MAPK3/MAPK1.
* PLCB2 group activates Diacylglycerol and D-myo-Inositol 1,4,5-trisphosphate.
* Diacylglycerol activates PRKCG/PRKCB/PRKCA.
* PIK3CB group activates Phosphatidylinositol-3,4,5-trisphosphate.
* Phosphatidylinositol-3,4,5-trisphosphate activates AKT3/AKT2/AKT1 and NFKB1/RELA.
* AKT3/AKT2/AKT1 indirectly activates MTOR.
* MTOR indirectly activates ATG7.
* ITGAL/ITGB2 binds SYK.
* ITGAM/ITGB2 binds SYK.
* C5AR1 binds SYK.
* C5AR1 indirectly activates Calcium cation.
* Calcium cation indirectly activates PADI4.
* PADI4 changes state to PADI4.
* ITGAM binds SYK.
* ITGAM indirectly activates Calcium cation.
* VDAC1 group (VDAC1, VDAC2, VDAC3, SLC25A4, SLC25A6, SLC25A31, SLC25A5, PPIF, 102152873 [VDAC1]) indirectly activates Hydrogen peroxide/Superoxide.
* MPO changes state to MPO.
* beta-D-Glucan activates ITGAM/ITGB2 and ITGAL/ITGB2.
* beta-D-Glucan activates CLEC7A.
* Mannan activates ITGAM/ITGB2 and ITGAL/ITGB2.
* Formylmethionyl-leucyl-phenylalanine methyl ester activates FPR2.
* FPR2 indirectly activates PLCB2 group and PIK3CB group.
* C3 activates ITGAM.
* C5 activates C5AR1.
* Lipopolysaccharide activates TLR2 and TLR4.
* TLR4 indirectly activates MAPK14 group (MAPK14, MAPK11, MAPK12, MAPK13).
* TLR2 indirectly activates MAPK3/MAPK1.
* The complex of ITGA2B + ITGB3 binds FGA/FGB/FGG.
* FGA/FGB/FGG binds ITGAM/ITGB2.
* HMGB1/100682891 [HMGB1] activates TLR2 and TLR4.
* VWF binds ITGAM/ITGB2.
* CASP4 activates GSDMD.
* SELP activates SELPLG.
* HMGB1/100682891 [HMGB1] activates AGER.

Genes:
* PIK3CB (477085): phosphatidylinositol 4,5-bisphosphate 3-kinase catalytic subunit beta isoform [K00922; EC 2.7.1.153]
* PIK3CG (483266): phosphatidylinositol 4,5-bisphosphate 3-kinase catalytic subunit gamma isoform isoform X2 [K00922; EC 2.7.1.153]
* PIK3CA (488084): phosphatidylinositol 4,5-bisphosphate 3-kinase catalytic subunit alpha isoform [K00922; EC 2.7.1.153]
* PIK3CD (489644): phosphatidylinositol 4,5-bisphosphate 3-kinase catalytic subunit delta isoform isoform X3 [K00922; EC 2.7.1.153]
* PLCG1 (485874): 1-phosphatidylinositol 4,5-bisphosphate phosphodiesterase gamma-1 isoform X1 [K01116; EC 3.1.4.11]
* CTSG (106559147): cathepsin G [K01319; EC 3.4.21.20]
* ELANE (442980): neutrophil elastase precursor [K01327; EC 3.4.21.37]
* NFKB1 (442859): nuclear factor NF-kappa-B p105 subunit [K02580]
* 100856339: phosphatidylinositol 3-kinase regulatory subunit gamma isoform X1 [K02649]
* PIK3R1 (487235): phosphatidylinositol 3-kinase regulatory subunit alpha isoform X1 [K02649]
* PIK3R2 (609956): phosphatidylinositol 3-kinase regulatory subunit beta [K02649]
* PIK3R5 (612805): phosphoinositide 3-kinase regulatory subunit 5 isoform X1 [K02649]
* PRKCG (484316): protein kinase C, gamma [K02677; EC 2.7.11.13]
* PRKCB (489968): protein kinase C beta type isoform X1 [K02677, K19662; EC 2.7.11.13, 2.7.11.13]
* PRKCA (490904): protein kinase C alpha type isoform X1 [K02677; EC 2.7.11.13]
* VWF (399544): von Willebrand factor precursor [K03900]
* FGA (475473): fibrinogen alpha chain isoform X3 [K03903]
* FGB (475472): fibrinogen beta chain [K03904]
* FGG (475474): fibrinogen gamma chain isoform X1 [K03905]
* C3 (476728): complement C3 [K03990]
* C5 (474816): complement C5 isoform X1 [K03994]
* C5AR1 (442974): C5a anaphylatoxin chemotactic receptor 1 [K04010]
* FPR2 (611696): N-formyl peptide receptor 2 [K04173]
* RAF1 (484648): RAF proto-oncogene serine/threonine-protein kinase isoform X1 [K04366; EC 2.7.11.1]
* MAP2K1 (478347): dual specificity mitogen-activated protein kinase kinase 1 [K04368; EC 2.7.12.2]
* MAP2K2 (611939): dual specificity mitogen-activated protein kinase kinase 2 [K04369; EC 2.7.12.2]
* MAPK3 (100855877): mitogen-activated protein kinase 3 [K04371; EC 2.7.11.24]
* MAPK1 (477575): mitogen-activated protein kinase 1 [K04371; EC 2.7.11.24]
* MAPK3 (479790): mitogen-activated protein kinase 3 [K04371; EC 2.7.11.24]
* RAC1 (403955): ras-related C3 botulinum toxin substrate 1 precursor [K04392]
* CASP4 (403724): caspase-1 [K04394; EC 3.4.22.57, 3.4.22.64]
* MAP3K7 (102156745): mitogen-activated protein kinase kinase kinase 7 isoform X1 [K04427; EC 2.7.11.25]
* MAPK14 (403856): mitogen-activated protein kinase 14 [K04441; EC 2.7.11.24]
* MAPK11 (607019): mitogen-activated protein kinase 11 isoform X2 [K04441; EC 2.7.11.24]
* MAPK12 (607023): mitogen-activated protein kinase 12 isoform X1 [K04441; EC 2.7.11.24]
* MAPK13 (612821): mitogen-activated protein kinase 13 [K04441; EC 2.7.11.24]
* AKT3 (442964): RAC-gamma serine/threonine-protein kinase isoform X8 [K04456; EC 2.7.11.1]
* AKT2 (449021): RAC-beta serine/threonine-protein kinase [K04456; EC 2.7.11.1]
* AKT1 (490878): RAC-alpha serine/threonine-protein kinase [K04456; EC 2.7.11.1]
* RELA (483729): transcription factor p65 isoform X2 [K04735]
* CLCN3 (477354): H(+)\/Cl(-) exchange transporter 3 isoform 2 [K05012]
* CLCN4 (491736): H(+)\/Cl(-) exchange transporter 4 isoform X2 [K05012]
* CLCN5 (491882): H(+)\/Cl(-) exchange transporter 5 isoform X5 [K05012]
* TLR7 (491743): toll-like receptor 7 [K05404]
* ACTB (403580): actin, cytoplasmic 1 [K05692]
* ACTG1 (442937): actin, gamma 1 [K05692]
* ACTG1 (475923): actin, cytoplasmic 2 [K05692]
* SRC (485864): proto-oncogene tyrosine-protein kinase Src isoform X1 [K05704; EC 2.7.10.2]
* ITGAL (489905): integrin alpha-L isoform X2 [K05718]
* SYK (484196): tyrosine-protein kinase SYK isoform X1 [K05855; EC 2.7.10.2]
* PLCB2 (100856190): 1-phosphatidylinositol 4,5-bisphosphate phosphodiesterase beta-2 isoform X1 [K05858; EC 3.1.4.11]
* PLCB3 (476034): 1-phosphatidylinositol 4,5-bisphosphate phosphodiesterase beta-3 isoform X2 [K05858; EC 3.1.4.11]
* PLCB4 (477160): 1-phosphatidylinositol 4,5-bisphosphate phosphodiesterase beta-4 isoform X1 [K05858; EC 3.1.4.11]
* PLCB1 (485773): 1-phosphatidylinositol 4,5-bisphosphate phosphodiesterase beta-1 isoform X1 [K05858; EC 3.1.4.11]
* PLCG2 (489692): 1-phosphatidylinositol 4,5-bisphosphate phosphodiesterase gamma-2 [K05859; EC 3.1.4.11]
* 102152873: LOW QUALITY PROTEIN: voltage-dependent anion-selective channel protein 1-like [K05862]
* VDAC1 (474681): voltage-dependent anion-selective channel protein 1 [K05862]
* SLC25A4 (475630): ADP/ATP translocase 1 [K05863]
* SLC25A6 (480830): ADP/ATP translocase 3 [K05863]
* SLC25A31 (483832): ADP/ATP translocase 4 [K05863]
* SLC25A5 (492093): ADP/ATP translocase 2 [K05863]
* HDAC2 (475035): histone deacetylase 2 isoform X1 [K06067; EC 3.5.1.98]
* HDAC1 (487309): histone deacetylase 1 isoform X1 [K06067; EC 3.5.1.98]
* GP1BA (403638): platelet glycoprotein Ib alpha chain precursor [K06261]
* ITGAM (489928): integrin alpha-M isoform X1 [K06461]
* 478984: low affinity immunoglobulin gamma Fc region receptor III isoform X4 [K06463]
* ITGB2 (403770): integrin beta-2 isoform X1 [K06464]
* ITGA2B (403789): integrin alpha-IIb [K06476]
* ITGB3 (403788): integrin beta-3 precursor [K06493]
* SELP (403994): P-selectin [K06496]
* FCGR1A (403462): high affinity immunoglobulin gamma Fc receptor I precursor [K06498]
* SELPLG (611673): P-selectin glycoprotein ligand 1 precursor [K06544]
* 111097183: LOW QUALITY PROTEIN: immunoglobulin gamma-1 heavy chain-like isoform X1 [K06856]
* uncharacterized LOC607427 (607427): K06856 immunoglobulin heavy chain [K06856]
* MTOR (478232): serine/threonine-protein kinase mTOR isoform X5 [K07203; EC 2.7.11.1]
* RAC2 (481271): ras-related C3 botulinum toxin substrate 2 [K07860]
* CYBA (489664): cytochrome b-245 alpha chain [K08009]
* NCF2 (480036): neutrophil cytosol factor 2 [K08010]
* NCF1 (607700): neutrophil cytosol factor 1 isoform X1 [K08011]
* NCF4 (481277): neutrophil cytosol factor 4 isoform X2 [K08012]
* ATG7 (476533): ubiquitin-like modifier-activating enzyme ATG7 isoform X2 [K08337]
* PPIF (610502): peptidyl-prolyl cis-trans isomerase F, mitochondrial [K09565; EC 5.2.1.8]
* AQP9 (487576): aquaporin-9 isoform X3 [K09877]
* CLEC7A (611385): C-type lectin domain family 7 member A isoform X2 [K10074]
* TLR2 (448807): toll-like receptor 2 precursor [K10159]
* TLR4 (403417): toll-like receptor 4 precursor [K10160]
* TLR8 (100684828): toll-like receptor 8 [K10170]
* MPO (609986): myeloperoxidase [K10789; EC 1.11.2.2]
* 100682891: LOW QUALITY PROTEIN: high mobility group protein B1-like [K10802]
* HMGB1 (403170): high mobility group protein B1 [K10802]
* H2AC20 (100855593): histone H2A type 2-C [K11251]
* H2AC21 (100855609): histone H2A type 2-B [K11251]
* H2AC8 (100856200): histone H2A type 1-E isoform X2 [K11251]
* 102157138: histone H2A.Z-like [K11251]
* H2AC15 (106558234): histone H2A type 1-E [K11251]
* H2AQ1 (106558405): histone H2A-like [K11251]
* H2AC4 (111093989): histone H2A type 1-B isoform X1 [K11251]
* H2AC9 (111094037): histone H2A type 1-H-like [K11251]
* 119863943: LOW QUALITY PROTEIN: histone H2A type 2-C-like isoform X5 [K11251]
* H2AZ2 (475501): histone H2A.V isoform X2 [K11251]
* H2AZ1 (478493): H2A histone family, member Z [K11251]
* MACROH2A1 (481514): core histone macro-H2A.1 isoform X19 [K11251]
* H2AC25 (482203): histone H2A type 3 [K11251]
* H2AC19 (483168): histone H2A type 2-A [K11251]
* H2AJ (486669): histone H2A.J [K11251]
* H2AC1 (488251): LOW QUALITY PROTEIN: histone H2A type 1-A isoform X2 [K11251]
* H2AC2 (488254): histone H2A type 1-H-like [K11251]
* H2AC5 (488262): histone H2A type 1-E [K11251]
* H2AC6 (488268): histone H2A type 1-C [K11251]
* H2AC11 (488289): histone H2A type 1-H [K11251]
* H2AC12 (488291): histone H2A type 1-H-like isoform X1 [K11251]
* H2AC13 (488297): histone H2A type 1 [K11251]
* H2AC16 (488304): histone H2A-beta, sperm-like [K11251]
* H2AC17 (488308): histone H2A type 1-E isoform X4 [K11251]
* MACROH2A2 (489024): core histone macro-H2A.2 isoform X1 [K11251]
* H2AX (489372): histone H2AX [K11251]
* H2AL1Q (491818): histone H2A-Bbd type 1-like [K11251]
* H2AL3 (491827): histone H2A-Bbd type 1-like [K11251]
* H2AC14 (611231): histone H2A type 1-H isoform X3 [K11251]
* H2AB3 (612656): translation initiation factor IF-2-like [K11251]
* H2BC27 (100683643): histone H2B type 1-F/J/L-like [K11252]
* H2BC21 (100855574): histone H2B type 2-E [K11252]
* H2BC8 (100856186): histone H2B type 1-C/E/F/G/I [K11252]
* H2BC7 (102156643): histone H2B type 1-K-like [K11252]
* H2BC9 (106558265): histone H2B type 1-C/E/F/G/I [K11252]
* H2BK1 (106559817): histone H2B type 2-E1 [K11252]
* H2BL1 (111092555): histone H2B subacrosomal variant-like [K11252]
* H2BW2 (111094863): histone H2B.1-like [K11252]
* 119864260: histone H2B type 2-E1-like [K11252]
* 478743: histone H2B type 1-C/E/F/G/I [K11252]
* H2BC26 (482202): histone H2B type 3-B [K11252]
* H2BC18 (483164): histone H2B type 2-F [K11252]
* H2BC19 (483169): histone H2B type 2-E [K11252]
* H2BC20 (483170): histone H2B type 2-E [K11252]
* H2BC1 (488252): histone H2B type 1-A [K11252]
* H2BC2 (488253): histone H2B type 1-A [K11252]
* H2BC4 (488267): histone H2B type 1-C/E/F/G/I [K11252]
* H2BC10 (488279): histone H2B 1/2-like isoform X1 [K11252]
* H2BC11 (488288): histone H2B type 1-J [K11252]
* H2BC12 (488290): histone H2B type 1-K [K11252]
* H2BC15 (488303): histone H2B type 1-K [K11252]
* H2BW3 (492038): histone H2B-like [K11252]
* H2BC17 (608682): histone H2B type 1-C/E/F/G/I [K11252]
* 610067: late histone H2B.L4-like [K11252]
* H2BC3 (611089): histone H2B type 1-B [K11252]
* H2BC25 (611113): late histone H2B.L4 [K11252]
* H2BC13 (611465): histone H2B type 1-C/E/F/G/I [K11252]
* H2BC14 (611482): histone H2B type 1-C/E/F/G/I [K11252]
* 611989: histone H2B type 2-E1 isoform X4 [K11252]
* H3-4 (100683710): LOW QUALITY PROTEIN: histone H3.1 [K11253]
* H3C4 (100855507): H3 clustered histone 4 [K11253]
* H3C10 (106557493): histone H3.1 [K11253]
* 106558237: LOW QUALITY PROTEIN: histone H3-4-like isoform X3 [K11253]
* 106558262: histone H3.1 [K11253]
* H3C7 (106558266): histone H3.1 [K11253]
* H3C14 (111090006): histone H3-like [K11253]
* H3C15 (111090709): histone H3 isoform X2 [K11253]
* 115945163: Histone H3.1 [K11253]
* H3C8 (115945196): H3 clustered histone 8 [K11253]
* H3C11 (115945198): H3 clustered histone 11 [K11253]
* H3-3B (475916): histone H3.3A [K11253]
* H3-3A (480110): histone H3.3A [K11253]
* H3C13 (483172): histone H3 isoform X4 [K11253]
* H3C1 (488263): histone H3.1 [K11253]
* H4C8 (488277): H4 clustered histone 8 [K11253, K11254]
* H4C13 (488306): H4 clustered histone 13 [K11253, K11254]
* H3C12 (611519): histone H3.1 [K11253]
* 612779: histone H3.3A-like [K11253]
* H4C6 (100855588): histone H4-like [K11254]
* H4C9 (106558236): histone H4 [K11254]
* H4C2 (111093990): histone H3.1 [K11254]
* H4C12 (115945199): H4 clustered histone 12 [K11254]
* H4C16 (486670): histone H4 [K11254]
* H4C11 (488298): histone H4-like isoform X2 [K11254]
* HAT1 (478799): histone acetyltransferase type B catalytic subunit isoform X2 [K11303; EC 2.3.1.48]
* HDAC3 (478040): histone deacetylase 3 isoform X2 [K11404; EC 3.5.1.98]
* HDAC8 (480957): histone deacetylase 8 isoform X1 [K11405; EC 3.5.1.98]
* HDAC5 (490941): histone deacetylase 5 isoform X2 [K11406; EC 3.5.1.98]
* HDAC4 (607662): histone deacetylase 4 isoform X1 [K11406; EC 3.5.1.98]
* HDAC6 (480907): histone deacetylase 6 isoform X4 [K11407; EC 3.5.1.98]
* HDAC7 (486589): histone deacetylase 7 isoform X3 [K11408; EC 3.5.1.98]
* HDAC9 (482339): histone deacetylase 9 isoform X1 [K11409; EC 3.5.1.98]
* HDAC11 (484633): histone deacetylase 11 isoform X4 [K11418; EC 3.5.1.98]
* CAMP (442947): cathelicidin antimicrobial peptide [K13916]
* VDAC2 (479255): voltage-dependent anion-selective channel protein 2 isoform X1 [K15040]
* VDAC3 (606963): voltage-dependent anion-selective channel protein 3 isoform 1 [K15041]
* HDAC10 (607032): polyamine deacetylase HDAC10 isoform X1 [K18671; EC 3.5.1.98]
* PRKCG (100855828): protein kinase C gamma type [K19663; EC 2.7.11.13]
* AGER (403168): receptor for advanced glycosylation end products [K19722]
* GSDMD (609395): gasdermin-D [K20917]
* CYBB (491825): cytochrome b-245, beta polypeptide [K21421; EC 1.-.-.-]
* PADI4 (606921): protein-arginine deiminase type-4 [K24669; EC 3.5.3.15]
